Myo-inositol degradation into D-glucuronate in Colletotrichum spinosum

Class: Polyol metabolism. Proteins placed by automatic annotation (unreviewed entries).

Sub-pathway: D-glucuronate from myo-inositol
Step 1 of 1: inositol oxygenase (EC 1.13.99.1). Genes: MIOX1 (C8035_v006573, A0A4R8QIT6)
  myo-inositol + O2 = D-glucuronate + H2O + H(+) [RHEA:23696]
